CTP biosynthesis via salvage pathway in Cricetibacter osteomyelitidis

Class: Pyrimidine metabolism. Proteins placed by automatic annotation (unreviewed entries).

Sub-pathway: CTP from cytidine
Step 1 of 3: uridine/cytidine kinase (EC 2.7.1.48). Genes: udk (EDC44_11120, A0A4R2SZA2)
  cytidine + ATP = CMP + ADP + H(+) [RHEA:24674]
  uridine + ATP = UMP + ADP + H(+) [RHEA:16825]
